One subsystem of AGORA2 Brevibacterium linens BL2, a genome-scale metabolic model of Brevibacterium linens BL2, version 2.01: 32 reactions and 40 genes.

1. 4-amino-4-deoxychorismate synthase, EC 2.6.1.85
   chorismate + L-glutamine → 4-amino-4-deoxychorismate + L-glutamate  (cytosol)
   Genes: 321955.4.2616_21_22.peg or 321955.4.2616_21_22.peg

2. 4-aminobenzoate synthase, EC 4.1.3.38
   4-amino-4-deoxychorismate → 4-Aminobenzoate + H+ + Pyruvate  (cytosol)
   Genes: 321955.4.2615.peg or 321955.4.918.peg

3. dihydropteroate synthase, EC 2.5.1.15
   2-Amino-4-hydroxy-6-hydroxymethyl-7,8-dihydropteridine + 4-Aminobenzoate → Dihydropteroate + H2O  (cytosol)
   Genes: g.878.peg.1473

4. dihydrofolate synthase, EC 6.3.2.12
   ATP + Dihydropteroate + L-glutamate → ADP + 7,8-Dihydrofolate + H+ + phosphate  (cytosol)
   Genes: 321955.4.2628_11_19.peg

5. dihydrofolate reductase, EC 1.5.1.3
   7,8-Dihydrofolate + NADP+ ⇌ Folate + NADPH  (cytosol)
   Genes: g.878.peg.1559 or g.878.peg.3977 or g.878.peg.1745 or g.878.peg.2329 or g.878.peg.3653 or g.878.peg.161 or g.878.peg.3435

6. Dihydrofolate Reductase, EC 1.5.1.3
   7,8-Dihydrofolate + H+ + NADPH ⇌ NADP+ + 5,6,7,8-Tetrahydrofolate  (cytosol)
   Genes: 321955.4.1332_12.peg or 321955.4.2161_12.peg or 321955.4.2204_12.peg or 321955.4.3286_12.peg or 321955.4.749_12.peg or 321955.4.789_12.peg or 321955.4.831_12.peg

7. Folylpolyglutamate Synthetase, EC 6.3.2.17
   ATP + 4 L-glutamate + 5,6,7,8-Tetrahydrofolate → pentaglutamyl folate (THF) + ADP + 3 H2O + H+ + phosphate  (cytosol)
   Genes: 321955.3.peg.3392

8. TetrahydrofolateL-glutamate gamma-ligase (ADP-forming), EC 6.3.2.17
   ATP + L-glutamate + 5,6,7,8-Tetrahydrofolate → ADP + H+ + phosphate + Tetrahydrofolyl-[Glu](2)  (cytosol)
   Genes: 321955.4.2628_11_19.peg

9. Formate-Tetrahydrofolate Ligase, EC 6.3.2.17
   ATP + Formate + 5,6,7,8-Tetrahydrofolate → 10-Formyltetrahydrofolate + ADP + phosphate  (cytosol)
   Genes: g.878.peg.160

10. Folylpolyglutamate Synthetase (10Fthf), EC 6.3.2.17
   10-Formyltetrahydrofolate + ATP + 4 L-glutamate → 10-formyltetrahydrofolate-[Glu](5) + ADP + 3 H2O + H+ + phosphate  (cytosol)
   Genes: g.878.peg.1981 and g.878.peg.1981

11. formyltetrahydrofolate deformylase, EC 3.5.1.10
   10-Formyltetrahydrofolate + H2O → Formate + H+ + 5,6,7,8-Tetrahydrofolate  (cytosol)
   Genes: g.878.peg.2622 or g.878.peg.1200

12. Glutamate formiminotransferase (EC 2.1.2.5) @ Glutamate formyltransferase
   5-Formiminotetrahydrofolate + L-glutamate ⇌ N-Formimidoyl-L-glutamate + H+ + 5,6,7,8-Tetrahydrofolate  (cytosol)
   Genes: g.878.peg.650

13. Glycine Cleavage System, EC 2.1.2.10
   Glycine + NAD+ + 5,6,7,8-Tetrahydrofolate → CO2 + 5,10-Methylenetetrahydrofolate + NADH + Ammonium  (cytosol)
   Genes: g.878.peg.1053

14. methylenetetrahydrofolate reductase NADPH2, EC 1.5.1.20
   5-Methyltetrahydrofolate + NADP+ ⇌ 2 H+ + 5,10-Methylenetetrahydrofolate + NADPH  (cytosol)
   Genes: g.878.peg.1470 or g.878.peg.2629

15. Methylenetetrahydrofolate Dehydrogenase (NADP), EC 1.5.1.5
   5,10-Methylenetetrahydrofolate + NADP+ ⇌ 5,10-Methenyltetrahydrofolate + NADPH  (cytosol)
   Genes: g.878.peg.2480 and g.878.peg.2480

16. aminomethyltransferase
   5-formyltetrahydrofolate(2-) + H+ ⇌ H2O + 5,10-Methenyltetrahydrofolate  (cytosol)
   Genes: g.878.peg.1053

17. Methenyltetrahydrofolate Cyclohydrolase, EC 3.5.4.9
   H2O + 5,10-Methenyltetrahydrofolate ⇌ 10-Formyltetrahydrofolate + H+  (cytosol)
   Genes: g.878.peg.160 or (g.878.peg.2480 and g.878.peg.2480)

18. dihydropteroate synthase, EC 2.5.1.15
   4-Aminobenzoate + 6-hydroxymethyl-dihydropterin pyrophosphate → Dihydropteroate + Diphosphate  (cytosol)
   Genes: 321955.3.peg.2368 or 321955.3.peg.2535

19. dihydropteroate synthase, EC 2.5.1.15
   2-Amino-4-hydroxy-6-hydroxymethyl-7,8-dihydropteridine diphosphate + 4-Aminobenzoate → Dihydropteroate + Diphosphate  (cytosol)
   Genes: 321955.4.2731.peg

20. alkaline phosphatase (Dihydroneopterin), EC 3.1.3.1
   7,8-dihydroneopterin 3-triphosphate(4-) + 3 H2O → Dihydroneopterin + 2 H+ + 3 phosphate  (cytosol)
   Genes: g.878.peg.488

21. dihydroneopterin aldolase, EC 4.1.2.25
   Dihydroneopterin → 2-Amino-4-hydroxy-6-hydroxymethyl-7,8-dihydropteridine + glycolaldehyde  (cytosol)
   Genes: 321955.4.2732_7.peg

22. 2-amino-4-hydroxy-6-hydroxymethyldihydropteridine diphosphokinase, EC 2.7.6.3
   2-Amino-4-hydroxy-6-hydroxymethyl-7,8-dihydropteridine + ATP → 2-Amino-4-hydroxy-6-hydroxymethyl-7,8-dihydropteridine diphosphate + AMP + H+  (cytosol)
   Genes: 321955.4.2732_7.peg

23. dihydroneopterin aldolase, EC 4.1.2.25
   Dihydroneopterin → 6-hydroxymethyl dihydropterin + glycolaldehyde  (cytosol)
   Genes: 321955.3.peg.2536

24. 6-hydroxymethyl-dihydropterin pyrophosphokinase, EC 2.7.6.3
   6-hydroxymethyl dihydropterin + ATP → 6-hydroxymethyl-dihydropterin pyrophosphate + AMP + H+  (cytosol)
   Genes: 321955.3.peg.2536

25. Meso-diaminopimelate D-dehydrogenase, EC 1.4.1.16
   meso-2,6-Diaminoheptanedioate + H2O + NADP+ ⇌ H+ + L-2-Amino-6-oxopimelate + NADPH + Ammonium  (cytosol)
   Genes: 321955.4.2143.peg or 321955.4.2511.peg

26. Dihydroneopterin triphosphate pyrophosphatase, EC 3.6.1.-
   7,8-dihydroneopterin 3-triphosphate(4-) + H2O → Dihydroneopterin monophosphate + H+ + Diphosphate  (cytosol)

27. Dihydroneopterin monophosphate dephosphorylase, EC 3.6.1.-
   Dihydroneopterin monophosphate + H2O → Dihydroneopterin + phosphate  (cytosol)

28. 5-Formethyltetrahydrofolate Cyclo-Ligase, EC 6.3.3.2
   5-formyltetrahydrofolate(2-) + ATP → ADP + 5,10-Methenyltetrahydrofolate + phosphate  (cytosol)
   Genes: g.878.peg.3308 or g.878.peg.1557

29. GTP 7, 8-8, 9-Dihydrolase, EC 3.5.4.16
   GTP + H2O → Formamidopyrimidine nucleoside triphosphate  (cytosol)
   Genes: g.878.peg.400

30. Formamidopyrimidine Nucleoside Triphosphate 7, 8-8, 9-Dihydrolase, EC 3.5.4.16
   Formamidopyrimidine nucleoside triphosphate + H2O → 2,5-Diaminopyrimidine nucleoside triphosphate + Formate + H+  (cytosol)
   Genes: g.878.peg.400

31. GTP 7, 8-8, 9-Dihydrolase, EC 3.5.4.16
   2,5-Diaminopyrimidine nucleoside triphosphate → 2,5-Diamino-6-(5-triphosphoryl-3,4-trihydroxy-2-oxopentyl)- amino-4-oxopyrimidine  (cytosol)
   Genes: g.878.peg.400

32. 2-Amino-4-Hydroxy-6- (Erythro-1, 2, 3-Trihydroxypropyl) Dihydropteridine Triphosphate 7, 8-8, 9-Dihydrolase, EC 3.5.4.16
   7,8-dihydroneopterin 3-triphosphate(4-) + H2O → 2,5-Diamino-6-(5-triphosphoryl-3,4-trihydroxy-2-oxopentyl)- amino-4-oxopyrimidine  (cytosol)
   Genes: g.878.peg.400

Genes: 321955.4.2615.peg, 321955.4.918.peg, 321955.4.2616_21_22.peg, g.878.peg.488, 321955.4.2143.peg, 321955.4.2511.peg, g.878.peg.1559, g.878.peg.3977, g.878.peg.1745, g.878.peg.2329, g.878.peg.3653, g.878.peg.161, g.878.peg.3435, 321955.4.1332_12.peg, 321955.4.2161_12.peg, 321955.4.2204_12.peg, 321955.4.3286_12.peg, 321955.4.749_12.peg, 321955.4.789_12.peg, 321955.4.831_12.peg, 321955.4.2628_11_19.peg, 321955.4.2732_7.peg, 321955.3.peg.2536, g.878.peg.1473, 321955.3.peg.2368, 321955.3.peg.2535, 321955.4.2731.peg, g.878.peg.1053, 321955.3.peg.3392, g.878.peg.1981, g.878.peg.3308, g.878.peg.1557, g.878.peg.2622, g.878.peg.1200, g.878.peg.160, g.878.peg.650, g.878.peg.1470, g.878.peg.2629, g.878.peg.2480, g.878.peg.400

Subsystem: Folate metabolism